MapMan bin: Protein homeostasis > ubiquitin-proteasome system > ubiquitin-fold protein deconjugation > RUB deconjugation > deneddylase activities > hydrolase (UCH1/2)
Species: Prasinoderma coloniale
Database: MapMan bin assignment (PLAZA 5.0)
Identifier: 19.2.3.3.2.1
Parent bin: Protein homeostasis > ubiquitin-proteasome system > ubiquitin-fold protein deconjugation > RUB deconjugation > deneddylase activities

Genes assigned to this bin (1):
- PRCOL_00006972
